Secondary metabolism > terpenoids > cycloartenol biosynthesis > squalene synthase
Marchantia polymorpha, MapMan bin assignment (MapMan store resource 538)

Identifier: 9.1.5.1
Parent bin: Secondary metabolism > terpenoids > cycloartenol biosynthesis

Genes assigned to this bin (1):
- mapoly0098s0008
